Pathway: Propanoate metabolism - Sphingomonas sinipercae
KEGG pathway ssin00640
Organism: Sphingomonas sinipercae (Prokaryotes > Bacteria > Alphaproteobacteria > Sphingomonas)
The steps and any description are KEGG's general ones. This genome's genes are matched to them by orthology.
Class: Metabolism > Carbohydrate metabolism

Propanoyl-CoA metabolism, propanoyl-CoA => succinyl-CoA (module M00741, complete in this genome):
(1) Propanoyl-CoA => (S)-Methylmalonyl-CoA. ATP + Propanoyl-CoA + HCO3- <=> ADP + Orthophosphate + (S)-Methylmalonyl-CoA (R01859, EC 6.4.1.3). Catalysed by propionyl-CoA carboxylase alpha subunit: G7078_04700, G7078_07260; propionyl-CoA carboxylase beta subunit: G7078_03320.
(2) (S)-Methylmalonyl-CoA <=> (R)-Methylmalonyl-CoA. (R)-Methylmalonyl-CoA <=> (S)-Methylmalonyl-CoA (R02765, EC 5.1.99.1). Catalysed by methylmalonyl-CoA/ethylmalonyl-CoA epimerase: mce (G7078_03345).
(3) (R)-Methylmalonyl-CoA <=> Succinyl-CoA (R00833, EC 5.4.99.2). Catalysed by methylmalonyl-CoA mutase: scpA (G7078_07265).

Further reactions:
* Propenoyl-CoA <=> 3-Hydroxypropionyl-CoA. 3-Hydroxypropionyl-CoA <=> Propenoyl-CoA + H2O (R03045, EC 4.2.1.17). Catalysed by enoyl-CoA hydratase: G7078_03990.
* 3-Oxopropanoate => Acetyl-CoA. 3-Oxopropanoate + CoA + NAD+ <=> Acetyl-CoA + CO2 + NADH + H+ (R00705, EC 1.2.1.18, 1.2.1.27). Catalysed by malonate-semialdehyde dehydrogenase (acetylating) / methylmalonate-semialdehyde dehydrogenase: G7078_04015.
* 3-Oxopropanoate => Acetyl-CoA. 3-Oxopropanoate + CoA + NADP+ <=> Acetyl-CoA + CO2 + NADPH + H+ (R00706, EC 1.2.1.18). Catalysed by malonate-semialdehyde dehydrogenase (acetylating) / methylmalonate-semialdehyde dehydrogenase: G7078_04015.
* (Z)-But-2-ene-1,2,3-tricarboxylate <=> (2S,3R)-3-Hydroxybutane-1,2,3-tricarboxylate. (2S,3R)-3-Hydroxybutane-1,2,3-tricarboxylate <=> (Z)-But-2-ene-1,2,3-tricarboxylate + H2O (R04425, EC 4.2.1.99). Catalysed by aconitate hydratase A / 2-methylisocitrate dehydratase: acnA (G7078_02985).
* (2S,3R)-3-Hydroxybutane-1,2,3-tricarboxylate <=> Succinate. (2S,3R)-3-Hydroxybutane-1,2,3-tricarboxylate <=> Pyruvate + Succinate (R00409, EC 4.1.3.30). Catalysed by isocitrate/methylisocitrate lyase: aceA (G7078_01135).
* Propanoyl-CoA <=> Propionyladenylate. Propionyladenylate + CoA <=> AMP + Propanoyl-CoA (R00926, EC 6.2.1.1). Catalysed by acetyl-CoA synthetase: acs (G7078_00615).
* Propionyladenylate <=> Propanoate. ATP + Propanoate <=> Diphosphate + Propionyladenylate (R01354, EC 6.2.1.1). Catalysed by acetyl-CoA synthetase: acs.
* Thiamin diphosphate + 2-Oxobutanoate => 2-(alpha-Hydroxypropyl)thiamine diphosphate. 2-Oxobutanoate + Thiamin diphosphate <=> 2-(alpha-Hydroxypropyl)thiamine diphosphate + CO2 (R10996, EC 1.2.4.4). Catalysed by 2-oxoisovalerate dehydrogenase E1 component subunit alpha: G7078_00565; 2-oxoisovalerate dehydrogenase E1 component subunit beta: G7078_00570; 2-oxoisovalerate dehydrogenase E1 component: G7078_08080.
* 2-(alpha-Hydroxypropyl)thiamine diphosphate + Enzyme N6-(lipoyl)lysine <=> Enzyme N6-(S-propyldihydrolipoyl)lysine + Thiamin diphosphate (R10997, EC 1.2.4.4). Catalysed by 2-oxoisovalerate dehydrogenase E1 component subunit alpha: G7078_00565; 2-oxoisovalerate dehydrogenase E1 component subunit beta: G7078_00570; 2-oxoisovalerate dehydrogenase E1 component: G7078_08080.
* Enzyme N6-(S-propyldihydrolipoyl)lysine => Enzyme N6-(dihydrolipoyl)lysine + Propanoyl-CoA. Propanoyl-CoA + Enzyme N6-(dihydrolipoyl)lysine <=> CoA + Enzyme N6-(S-propyldihydrolipoyl)lysine (R10998, EC 2.3.1.168). Catalysed by 2-oxoisovalerate dehydrogenase E2 component (dihydrolipoyl transacylase): G7078_00575.
* Enzyme N6-(dihydrolipoyl)lysine => Enzyme N6-(lipoyl)lysine. Enzyme N6-(dihydrolipoyl)lysine + NAD+ <=> Enzyme N6-(lipoyl)lysine + NADH + H+ (R07618, EC 1.8.1.4). Catalysed by dihydrolipoyl dehydrogenase: lpdA (G7078_04065), lpdA (G7078_09815).
* Acetyl-CoA => Malonyl-CoA. ATP + Acetyl-CoA + HCO3- <=> ADP + Orthophosphate + Malonyl-CoA (R00742, EC 6.4.1.2). Catalysed by acetyl-CoA carboxylase, biotin carboxylase subunit: accC (G7078_09360); acetyl-CoA carboxylase carboxyl transferase subunit alpha: G7078_08615; acetyl-CoA carboxylase carboxyl transferase subunit beta: G7078_05540; acetyl-CoA carboxylase biotin carboxyl carrier protein: accB (G7078_09355).
* (S)-Methylmalonate semialdehyde => Propanoyl-CoA. (S)-Methylmalonate semialdehyde + CoA + NAD+ <=> Propanoyl-CoA + CO2 + NADH + H+ (R00935, EC 1.2.1.27). Catalysed by malonate-semialdehyde dehydrogenase (acetylating) / methylmalonate-semialdehyde dehydrogenase: G7078_04015.
* Succinate <=> Succinyl-CoA. ATP + Succinate + CoA <=> ADP + Orthophosphate + Succinyl-CoA (R00405, EC 6.2.1.5). Catalysed by succinyl-CoA synthetase alpha subunit: sucD (G7078_09780); succinyl-CoA synthetase beta subunit: sucC (G7078_02025).

Modules complete in this genome:
* Propanoyl-CoA metabolism, propanoyl-CoA => succinyl-CoA (M00741)
